Pyrimidine salvage in Formosa sediminum PS13

Genome GCF_007197735.1 (Bacteroidota); 9 of 11 orthologous groups present.

- Cdd, Cytidine deaminase (COG0295; EC 3.5.4.5): FNB79_RS01400 (WP_143379601.1, 160 aa)
  (1) cytidine + H2O + H(+) = uridine + NH4(+). (2) 2'-deoxycytidine + H2O + H(+) = 2'-deoxyuridine + NH4(+)
- Upp, Uracil phosphoribosyltransferase (COG0035; EC 2.4.2.9): FNB79_RS03820 (WP_143380044.1, 220 aa)
  UMP + diphosphate = 5-phospho-alpha-D-ribose 1-diphosphate + uracil
- PyrR, Uracil phosphoribosyltransferase (COG2065; EC 2.4.2.9): FNB79_RS09260 (WP_143381044.1, 167 aa), FNB79_RS12820 (WP_143381684.1, 179 aa)
  UMP + diphosphate = 5-phospho-alpha-D-ribose 1-diphosphate + uracil
- Udk, Uridine kinase (COG0572; EC 2.7.1.48): FNB79_RS16685 (WP_143382442.1, 202 aa)
  (1) uridine + ATP = UMP + ADP + H(+). (2) cytidine + ATP = CMP + ADP + H(+)
- NrdB, Ribonucleotide reductase beta subunit (COG0208; EC 1.17.4.1): FNB79_RS04955 (WP_143380252.1, 424 aa)
  a 2'-deoxyribonucleoside 5'-diphosphate + [thioredoxin]-disulfide + H2O = a ribonucleoside 5'-diphosphate + [thioredoxin]-dithiol
- NrdA, Ribonucleotide reductase alpha subunit (COG0209; EC 1.17.4.1): FNB79_RS00185 (WP_143379381.1, 852 aa), FNB79_RS04960 (WP_143380253.1, 597 aa)
  a 2'-deoxyribonucleoside 5'-diphosphate + [thioredoxin]-disulfide + H2O = a ribonucleoside 5'-diphosphate + [thioredoxin]-dithiol
- Tdk, Thymidine kinase (COG1435; EC 2.7.1.21): FNB79_RS04450 (WP_143380159.1, 215 aa)
  thymidine + ATP = dTMP + ADP + H(+)
- Udp, Uridine phosphorylase (COG2820; EC 2.4.2.3): FNB79_RS12965 (WP_143381712.1, 292 aa)
  uridine + phosphate = alpha-D-ribose 1-phosphate + uracil
- URH1, Pyrimidine-specific ribonucleoside hydrolase (COG1957; EC 3.2.2.8): FNB79_RS16370 (WP_143382384.1, 322 aa)
  a pyrimidine ribonucleoside + H2O = a pyrimidine nucleobase + D-ribose
Not found in this genome: SsnA (COG0402), DeoA (COG0213)
